Organism: Herbihabitans rhizosphaerae. Proteins placed by automatic annotation (unreviewed entries).

Sub-pathway: UDP-N-acetyl-alpha-D-glucosamine from N-acetyl-alpha-D-glucosamine 1-phosphate
Step 1 of 1: UDP-N-acetylglucosamine diphosphorylase (EC 2.7.7.23); glucosamine-1-phosphate N-acetyltransferase (EC 2.3.1.157). Genes: glmU (EV193_103112, A0A4Q7KUW7)
  N-acetyl-alpha-D-glucosamine 1-phosphate + UTP + H(+) = UDP-N-acetyl-alpha-D-glucosamine + diphosphate [RHEA:13509]
  alpha-D-glucosamine 1-phosphate + acetyl-CoA = N-acetyl-alpha-D-glucosamine 1-phosphate + CoA + H(+) [RHEA:13725]

Pathway: UDP-N-acetyl-alpha-D-glucosamine biosynthesis (nucleotide-sugar biosynthesis) in Herbihabitans rhizosphaerae.
